Hexose metabolism in Sarcoptes scabiei

Class: Carbohydrate metabolism. Proteins placed by automatic annotation (unreviewed entries).

Member: hexokinase (EC 2.7.1.1); glucokinase (EC 2.7.1.2). Genes: SSS_2533 (A0A834RCF1)
  D-glucose + ATP = D-glucose 6-phosphate + ADP + H(+) [RHEA:17825]
  a D-hexose + ATP = a D-hexose 6-phosphate + ADP + H(+) [RHEA:22740]
  D-fructose + ATP = D-fructose 6-phosphate + ADP + H(+) [RHEA:16125]
Member: hexokinase (EC 2.7.1.1); glucokinase (EC 2.7.1.2). Genes: SSS_3176 (A0A834R6S9)
  D-glucose + ATP = D-glucose 6-phosphate + ADP + H(+) [RHEA:17825]
  a D-hexose + ATP = a D-hexose 6-phosphate + ADP + H(+) [RHEA:22740]
  D-fructose + ATP = D-fructose 6-phosphate + ADP + H(+) [RHEA:16125]
  D-mannose + ATP = D-mannose 6-phosphate + ADP + H(+) [RHEA:11028]
